UDP-N-acetylgalactosamine biosynthesis

Organism: Nicotiana attenuata
Source: Plant Reactome R-NAT-1119386; GO: UDP-N-acetylgalactosamine biosynthetic process (GO:0019277)

Inferred computationally, by protein orthology, from the curated rice pathway; names of forms and residue numbers follow that pathway's proteins.

Part of: Secondary metabolism

Steps in order:

Reaction 1: Glucosamine-phosphate N-acetyltransferase
Ac-CoA + GlcN6P → CoA-SH + AcGlcN6P
Location: cytosol
Catalysed by: GNA1, glucosamine 6-phosphate N-acetyltransferase activity (EC 2.3.1.4)
Where:
  Ac-CoA = acetyl-CoA(4-)
  GlcN6P = alpha-D-glucosamine 6-phosphate(1-)
  CoA-SH = coenzyme A(4-)
  AcGlcN6P = N-acetyl-D-glucosamine 6-phosphate(2-)
Followed by: step 2

Reaction 2: Phosphoacetylglucosamine mutase
AcGlcN6P → AcGlcN1P
Location: cytosol
Catalysed by: DRT101, phosphoacetylglucosamine mutase activity (EC 5.4.2.3)
Where:
  AcGlcN1P = N-acetyl-alpha-D-glucosamine 1-phosphate(2-)

Participating genes (2): DRT101, GNA1